A KEGG organism pathway
Organism: Streptomyces chromofuscus (Prokaryotes > Bacteria > Actinomycetota > Streptomyces)
Derived from the reference map by orthology, which does not show that the pathway is active here.

Reaction sequence 1:
1. L-Methionine => S-Adenosyl-L-methionine. Orthophosphate + Diphosphate + S-Adenosyl-L-methionine <=> ATP + L-Methionine + H2O (R00177, EC 2.5.1.6). Catalysed by S-adenosylmethionine synthetase: IPT68_06415.
2. S-Adenosyl-L-methionine => S-Adenosyl-L-homocysteine. S-Adenosyl-L-methionine + DNA cytosine <=> S-Adenosyl-L-homocysteine + 5-Methylcytosine in DNA (R04858, EC 2.1.1.37). Catalysed by DNA (cytosine-5)-methyltransferase 1: IPT68_24605, IPT68_24775, IPT68_13925, IPT68_13930.
3. S-Adenosyl-L-homocysteine => L-Homocysteine. S-Adenosyl-L-homocysteine + H2O <=> Adenosine + L-Homocysteine (R00192, EC 3.13.2.1). Catalysed by adenosylhomocysteinase: IPT68_00445, IPT68_14615.
4. L-Serine + L-Homocysteine => L-Cystathionine. L-Serine + L-Homocysteine <=> L-Cystathionine + H2O (R01290, EC 4.2.1.22). Catalysed by cystathionine beta-synthase: IPT68_14930.

Reaction sequence 2 (genes listed for only part of it):
1. L-Aspartate => 4-Phospho-L-aspartate. ATP + L-Aspartate <=> ADP + 4-Phospho-L-aspartate (R00480, EC 2.7.2.4). Catalysed by aspartate kinase: IPT68_19685.
2. 4-Phospho-L-aspartate => L-Aspartate 4-semialdehyde. L-Aspartate 4-semialdehyde + Orthophosphate + NADP+ <=> 4-Phospho-L-aspartate + NADPH + H+ (R02291, EC 1.2.1.11). Catalysed by aspartate-semialdehyde dehydrogenase: IPT68_12895, IPT68_19690.
3. L-Aspartate 4-semialdehyde <=> L-Homoserine. L-Homoserine + NAD+ <=> L-Aspartate 4-semialdehyde + NADH + H+ (R01773, EC 1.1.1.3). Catalysed by homoserine dehydrogenase: IPT68_25380. Alternatively: L-Homoserine + NADP+ <=> L-Aspartate 4-semialdehyde + NADPH + H+ (R01775, EC 1.1.1.3). Catalysed by homoserine dehydrogenase: IPT68_25380.
4. L-Homoserine <=> O-Succinyl-L-homoserine. Reaction R01777. No gene is listed for this step.
5. O-Succinyl-L-homoserine => L-Cystathionine. O-Succinyl-L-homoserine + L-Cysteine <=> L-Cystathionine + Succinate (R03260, EC 2.5.1.48). Catalysed by cystathionine gamma-synthase: IPT68_22860.
6. From the product of step 3: L-Homoserine => O-Phospho-L-homoserine. ATP + L-Homoserine <=> ADP + O-Phospho-L-homoserine (R01771, EC 2.7.1.39). Catalysed by homoserine kinase: IPT68_25390.
7. O-Phospho-L-homoserine => L-Cystathionine. Reaction R13363. No gene is listed for this step.
8. L-Cystathionine => L-Homocysteine. L-Cystathionine + H2O <=> L-Homocysteine + Ammonia + Pyruvate (R01286, EC 4.4.1.13). Catalysed by cysteine-S-conjugate beta-lyase: IPT68_33350.
9. L-Homocysteine => L-Methionine. 5-Methyltetrahydrofolate + L-Homocysteine <=> Tetrahydrofolate + L-Methionine (R00946, EC 2.1.1.13). Catalysed by 5-methyltetrahydrofolate--homocysteine methyltransferase: metH (IPT68_07355).

Further reactions:
S-Adenosyl-L-methionine => S-Adenosylmethioninamine. S-Adenosyl-L-methionine + H+ <=> S-Adenosylmethioninamine + CO2 (R00178, EC 4.1.1.50). Catalysed by S-adenosylmethionine decarboxylase: speD (IPT68_20095).
S-Adenosylmethioninamine => 5'-Methylthioadenosine. S-Adenosylmethioninamine + Putrescine <=> 5'-Methylthioadenosine + Spermidine (R01920, EC 2.5.1.16). Catalysed by spermidine synthase: IPT68_03525, IPT68_19505.
5'-Methylthioadenosine => S-Methyl-5-thio-D-ribose 1-phosphate. 5'-Methylthioadenosine + Orthophosphate <=> Adenine + S-Methyl-5-thio-D-ribose 1-phosphate (R01402, EC 2.4.2.28). Catalysed by 5'-methylthioadenosine phosphorylase: IPT68_15695; purine-nucleoside/S-methyl-5'-thioadenosine phosphorylase / adenosine deaminase: pgeF (IPT68_09750).
S-Methyl-5-thio-D-ribose 1-phosphate <=> S-Methyl-5-thio-D-ribulose 1-phosphate (R04420, EC 5.3.1.23). Catalysed by methylthioribose-1-phosphate isomerase: mtnA (IPT68_14555).
L-Cystathionine <=> L-Cysteine. L-Cystathionine + H2O <=> L-Cysteine + Ammonia + 2-Oxobutanoate (R01001, EC 4.4.1.1). Catalysed by cystathionine gamma-lyase: IPT68_18195.
O-Acetyl-L-serine + Hydrogen sulfide => L-Cysteine. O-Acetyl-L-serine + Hydrogen sulfide <=> L-Cysteine + Acetate (R00897, EC 2.5.1.47). Catalysed by cysteine synthase: IPT68_04390.
L-Methionine => Methanethiol. L-Methionine + H2O <=> Methanethiol + Ammonia + 2-Oxobutanoate (R00654, EC 4.4.1.11). Catalysed by methionine-gamma-lyase: IPT68_05545.
L-Homocysteine => L-Methionine. S-Methyl-L-methionine + L-Homocysteine <=> 2 L-Methionine (R11063, EC 2.1.1.10). Catalysed by homocysteine S-methyltransferase: mmuM (IPT68_28790).
O-Acetyl-L-homoserine => L-Homocysteine. O-Acetyl-L-homoserine + Thiosulfate + Thioredoxin + H+ <=> L-Homocysteine + Sulfite + Thioredoxin disulfide + Acetate (R02026). Catalysed by cystathionine gamma-synthase: IPT68_22860.
O-Acetyl-L-homoserine => L-Cystathionine. O-Acetyl-L-homoserine + L-Cysteine <=> L-Cystathionine + Acetate (R03217, EC 2.5.1.48). Catalysed by cystathionine gamma-synthase: IPT68_22860.
O-Succinyl-L-homoserine => 2-Oxobutanoate. O-Succinyl-L-homoserine + H2O <=> 2-Oxobutanoate + Succinate + Ammonia (R00999, EC 2.5.1.48). Catalysed by cystathionine gamma-synthase: IPT68_22860.
2-Oxobutanoate <=> (S)-2-Aminobutanoate. (S)-2-Aminobutanoate + 2-Oxoglutarate <=> 2-Oxobutanoate + L-Glutamate (R10991, EC 2.6.1.42). Catalysed by branched-chain amino acid aminotransferase: IPT68_26195, IPT68_06765.
(S)-2-Aminobutanoate => gamma-L-Glutamyl-L-2-aminobutyrate. ATP + L-Glutamate + (S)-2-Aminobutanoate <=> ADP + Orthophosphate + gamma-L-Glutamyl-L-2-aminobutyrate (R10993, EC 6.3.2.2). Catalysed by glutamate---cysteine ligase: egtA (IPT68_32705).
O-Succinyl-L-homoserine => L-Homocysteine. O-Succinyl-L-homoserine + Hydrogen sulfide <=> L-Homocysteine + Succinate (R01288, EC 2.5.1.48). Catalysed by cystathionine gamma-synthase: IPT68_22860.
L-Cysteine <=> Pyruvate. L-Cysteine + H2O <=> Hydrogen sulfide + Pyruvate + Ammonia (R00782, EC 4.4.1.1, 4.4.1.13). Catalysed by cystathionine gamma-lyase: IPT68_18195; cysteine-S-conjugate beta-lyase: IPT68_33350.
3-Sulfino-L-alanine => 3-Sulfinylpyruvate. 3-Sulfino-L-alanine + 2-Oxoglutarate <=> 3-Sulfinylpyruvate + L-Glutamate (R02619, EC 2.6.1.1). Catalysed by aspartate aminotransferase: IPT68_21350.
Mercaptopyruvate => Pyruvate. Mercaptopyruvate + Thioredoxin <=> Hydrogen sulfide + Pyruvate + Thioredoxin disulfide (R03105, EC 2.8.1.2). Catalysed by thiosulfate/3-mercaptopyruvate sulfurtransferase: IPT68_27725, IPT68_17115.
L-Cysteine <=> Mercaptopyruvate. L-Cysteine + 2-Oxoglutarate <=> Mercaptopyruvate + Glutamate (R00896, EC 2.6.1.1). Catalysed by aspartate aminotransferase: IPT68_21350.
L-Cysteate <=> 3-Sulfopyruvate. L-Cysteate + 2-Oxoglutarate <=> 3-Sulfopyruvate + L-Glutamate (R02433, EC 2.6.1.1). Catalysed by aspartate aminotransferase: IPT68_21350.
L-Cystine => Thiocysteine. L-Cystine + H2O <=> Pyruvate + Ammonia + Thiocysteine (R02408, EC 4.4.1.1, 4.4.1.13). Catalysed by cystathionine gamma-lyase: IPT68_18195; cysteine-S-conjugate beta-lyase: IPT68_33350.
L-Serine => Dehydroalanine. L-Serine <=> Dehydroalanine + H2O (R00590, EC 4.3.1.17). Catalysed by L-serine dehydratase: IPT68_25935.
O-Phospho-L-serine <=> 3-Phosphonooxypyruvate. O-Phospho-L-serine + 2-Oxoglutarate <=> 3-Phosphonooxypyruvate + L-Glutamate (R04173, EC 2.6.1.52). Catalysed by phosphoserine aminotransferase: serC (IPT68_16285).
3-Phosphonooxypyruvate <=> 3-Phospho-D-glycerate. 3-Phospho-D-glycerate + NAD+ <=> 3-Phosphonooxypyruvate + NADH + H+ (R01513, EC 1.1.1.95). Catalysed by D-3-phosphoglycerate dehydrogenase / 2-oxoglutarate reductase: IPT68_26155, IPT68_10960.
O-Phospho-L-serine => L-Cysteine. O-Phospho-L-serine + Hydrogen sulfide <=> L-Cysteine + Orthophosphate (R07274, EC 2.5.1.47). Catalysed by cysteine synthase: IPT68_04390.
(2R)-3-Sulfolactate <=> 3-Sulfopyruvate. (2R)-3-Sulfolactate + NAD+ <=> 3-Sulfopyruvate + NADH + H+ (R07136, EC 1.1.1.37). Catalysed by malate dehydrogenase: IPT68_22085.

Compounds on the reference map, across all species:
S-Adenosyl-L-methionine; S-Adenosyl-L-homocysteine; Pyruvate; L-Alanine; L-Aspartate; Glutathione; Sulfate; L-Serine; L-Methionine; Sulfite; L-Cysteine; 2-Oxobutanoate; L-Homocysteine; 5'-Methylthioadenosine; 3-Phospho-D-glycerate; L-Homoserine; Hydrogen sulfide; Methanethiol; L-Aspartate 4-semialdehyde; L-Cystine; L-Cysteate; 3-Sulfino-L-alanine; D-Cysteine; Mercaptopyruvate; O-Acetyl-L-serine; O-Phospho-L-serine; O-Acetyl-L-homoserine; O-Phospho-L-homoserine; O-Succinyl-L-homoserine; S-Adenosylmethioninamine; 4-Methylthio-2-oxobutanoic acid; 1-Aminocyclopropane-1-carboxylate; L-Homocystine; Thiocysteine; Dehydroalanine; L-Cystathionine; (S)-2-Aminobutanoate; L-Methionine S-oxide; 4-Phospho-L-aspartate; 5-Methylthio-D-ribose; N-Formylmethionine; 3-Phosphonooxypyruvate; S-Inosyl-L-homocysteine; S-Ribosyl-L-homocysteine; S-Methyl-5-thio-D-ribose 1-phosphate; S-Methyl-5-thio-D-ribulose 1-phosphate; Nicotianamine; Aminoacyl-L-methionine; S-Glutathionyl-L-cysteine; 3-Sulfinylpyruvate; 3-Sulfopyruvate; 3-Mercaptolactate; S-Sulfo-L-cysteine; Ethylene; 3-(Methylthio)propanoate; Sulfur dioxide; 1-Deoxy-D-xylulose 5-phosphate; HSO3-; (S)-3-Sulfolactate; (2R)-3-Sulfolactate; 1,2-Dihydroxy-5-(methylthio)pent-1-en-3-one; 2,3-Diketo-5-methylthiopentyl-1-phosphate; 2-Hydroxy-3-keto-5-methylthiopentenyl-1-phosphate; N-Acyl-L-homoserine lactone; 5'-S-Methyl-5'-thioinosine; gamma-L-Glutamyl-L-2-aminobutyrate; Ophthalmate; S-Methyl-1-thio-D-xylulose 5-phosphate

Name of this pathway: Cysteine and methionine metabolism - Streptomyces chromofuscus
KEGG pathway schf00270
Class: Metabolism > Amino acid metabolism

Cysteine and methionine are sulfur-containing amino acids. Cysteine is synthesized from serine through different pathways in different organism groups. In bacteria and plants, cysteine is converted from serine (via acetylserine) by transfer of hydrogen sulfide. In animals, methionine-derived homocysteine is used as sulfur source and its condensation product with serine (cystathionine) is converted to cysteine. Cysteine is metabolized to pyruvate in multiple routes. Methionine is an essential amino acid, which animals cannot synthesize. In bacteria and plants, methionine is synthesized from aspartate. S-Adenosylmethionine (SAM), synthesized from methionine and ATP, is a methyl group donor in many important transfer reactions including DNA methylation for regulation of gene expression. SAM may also be used to regenerate methionine in the methionine salvage pathway.

Modules complete in this genome:
Methionine degradation (M00035)
Cysteine biosynthesis, homocysteine + serine => cysteine (M00338)

Related pathways:
Glycolysis / Gluconeogenesis; Alanine, aspartate and glutamate metabolism; Glycine, serine and threonine metabolism; Valine, leucine and isoleucine biosynthesis; Taurine and hypotaurine metabolism; Glutathione metabolism; Pyruvate metabolism; Propanoate metabolism; Pantothenate and CoA biosynthesis; Terpenoid backbone biosynthesis; Sulfur metabolism
